Organism: Shimia haliotis. Proteins placed by automatic annotation (unreviewed entries).

Sub-pathway: (S)-malate from isocitrate
Step 2 of 2: malate synthase (EC 2.3.3.9). Genes: glcB (SAMN04488036_10173, A0A1I3ZZ81)
  glyoxylate + acetyl-CoA + H2O = (S)-malate + CoA + H(+) [RHEA:18181]

Pathway: glyoxylate cycle (carbohydrate metabolism) in Shimia haliotis.
